Long-chain-fatty-acid--CoA ligase 1 (Acsl1, UniProt P41216)

Organism: Mus musculus
Cofactors: Magnesium
EC: 6.2.1.3

Function:
Activation of long-chain fatty acids for both synthesis of cellular lipids, and degradation via beta-oxidation. Preferentially uses oleate, arachidonate, eicosapentaenoate and docosahexaenoate as substrates (By similarity).

Reactions catalysed:
Palmitic acid + Adenosine triphosphate + Coenzyme A => Palmityl-CoA + Adenosine monophosphate + Pyrophosphate
Hexacosanoic acid + Adenosine triphosphate + Coenzyme A => Hexacosanoyl-CoA  + Adenosine diphosphate
Tetracosanoic acid + Adenosine triphosphate + Coenzyme A => Tetracosanoyl-CoA   + Adenosine diphosphate
Stearic acid + Coenzyme A + Adenosine triphosphate => Stearoyl-CoA + Pyrophosphate + Adenosine monophosphate
Adenosine triphosphate + Pristanic acid + Coenzyme A => Adenosine diphosphate + Pristanoyl-CoA + Pyrophosphate
Phytanic acid + Adenosine triphosphate + Coenzyme A => Phytanoyl-CoA + Adenosine diphosphate + Pyrophosphate